# Cell cycle organisation > cytokinesis > phragmoplast microtubule organization > Kinesin-12-regulating protein kinase (TIO)

Organism: Olea europaea
Source: MapMan bin assignment (PLAZA 5.0)

Genes assigned to this bin (1):
- Oeu010168.1

Identifier: 13.4.3.2
Parent bin: Cell cycle organisation > cytokinesis > phragmoplast microtubule organization
